Pathway: Fanconi anemia pathway - Centruroides sculpturatus (bark scorpion)
KEGG pathway cscu03460
Organism: Centruroides sculpturatus (bark scorpion) (Eukaryotes > Animals > other Arthropods > Chelicerates)
Derived from the reference map by orthology, which does not show that the pathway is active here.
Class: Genetic Information Processing > Replication and repair

Interactions and regulation (reference wiring, genes placed by orthology)
  Key: -> activation, -| inhibition, => induced expression, =| repressed expression, --- binding, -+- dissociation, ..> indirect effect, -/- lost interaction, ... state change.
  111620097 [WDR48] -| Fancl
  111626995 [TELO2] -> mei-41
  the complex of 111614460 [BLM] + 111628938 [RMI1] + Top3alpha/Top3beta --- 111620421 [RFA1]/111624667 [RPA3]
  111617959 [BRIP1] --- 111619758 [BRCA2]
  111617959 [BRIP1] -> the complex of Mlh1 + Pms2
  111619758 [BRCA2] -> 111626417 [RAD51L2]
  111619758 [BRCA2] -> spn-A/111639562 [RAD51]
  111631702 [FAN1] -> the complex of Mlh1 + Pms2

Genes
  mei-41 (111638687): serine/threonine-protein kinase ATR-like [K06640; EC 2.7.11.1]
  111626995: telomere length regulation protein TEL2 homolog [K11137]
  111641260: transcription factor HES-4-like [K06054]
  111626987: Fanconi anemia group E protein-like [K10892]
  Fancl (111642062): E3 ubiquitin-protein ligase FANCL-like [K10606; EC 2.3.2.27]
  111620097: WD repeat-containing protein 48-like isoform X1 [K15361]
  111639104: ubiquitin-conjugating enzyme E2 T-like [K13960; EC 2.3.2.23]
  111619758: breast cancer type 2 susceptibility protein homolog [K08775]
  111626417: DNA repair protein RAD51 homolog 3-like isoform X1 [K10870]
  spn-A (111639560): LOW QUALITY PROTEIN: DNA repair protein RAD51 homolog 1-like [K04482]
  111639562: LOW QUALITY PROTEIN: DNA repair protein RAD51 homolog 1-like [K04482]
  111617959: Fanconi anemia group J protein homolog isoform X1 [K15362; EC 5.6.2.3]
  111631702: fanconi-associated nuclease 1-like [K15363; EC 3.1.21.-, 3.1.4.1]
  Mlh1 (111624469): DNA mismatch repair protein Mlh1-like isoform X1 [K08734]
  Pms2 (111628843): mismatch repair endonuclease PMS2-like [K10858]
  Rev1 (111625579): DNA repair protein REV1-like isoform X1 [K03515; EC 2.7.7.-]
  111613905: DNA polymerase zeta catalytic subunit-like [K02350; EC 2.7.7.7]
  111615631: uncharacterized protein LOC111615631 [K02350; EC 2.7.7.7]
  111622506: DNA polymerase kappa-like [K03511; EC 2.7.7.7]
  111628938: recQ-mediated genome instability protein 1-like [K10990]
  Top3alpha (111634064): DNA topoisomerase 3-alpha-like [K03165; EC 5.6.2.1]
  Top3beta (111642220): DNA topoisomerase 3-beta-1-like isoform X1 [K03165; EC 5.6.2.1]
  111614460: Bloom syndrome protein homolog [K10901; EC 5.6.2.4]
  111620421: replication protein [K07466]
  111621234: replication protein
  111624134: replication protein
  111624667: replication protein [K10740]
  111613208: crossover junction endonuclease MUS81-like isoform X1 [K08991; EC 3.1.22.-]
  mms4 (111625000): crossover junction endonuclease EME1-like isoform X1 [K10882; EC 3.1.22.-]
  mei-9 (111618054): DNA repair endonuclease XPF-like [K10848; EC 3.1.-.-]
  Ercc1 (111626801): DNA excision repair protein ERCC-1-like isoform X1 [K10849]
